# Mismatch repair - Aquimarina besae
KEGG pathway abez03430
Organism: Aquimarina besae (Prokaryotes > Bacteria > Bacteroidota > Aquimarina)
The steps and any description are KEGG's general ones. This genome's genes are matched to them by orthology.
Only part of this genome's gene assignments is listed here.
Class: Genetic Information Processing > Replication and repair

DNA mismatch repair (MMR) is a highly conserved biological pathway that plays a key role in maintaining genomic stability. MMR corrects DNA mismatches generated during DNA replication, thereby preventing mutations from becoming permanent in dividing cells. MMR also suppresses homologous recombination and was recently shown to play a role in DNA damage signaling. Defects in MMR are associated with genome-wide instability, predisposition to certain types of cancer including HNPCC, resistance to certain chemotherapeutic agents, and abnormalities in meiosis and sterility in mammalian systems. The Escherichia coli MMR pathway has been extensively studied and is well characterized. In E. coli, the mismatch-activated MutS-MutL-ATP complex licenses MutH to incise the nearest unmethylated GATC sequence. UvrD and an exonuclease generate a gap. This gap is filled by pol III and DNA ligase. The GATC sites are then methylated by Dam. Several human MMR proteins have been identified based on their homology to E. coli MMR proteins. These include human homologs of MutS and MutL. Although E. coli MutS and MutL proteins are homodimers, human MutS and MutL homologs are heterodimers. The role of hemimethylated dGATC sites as a signal for strand discrimination is not conserved from E. coli to human. Human MMR is presumed to be nick-directed in vivo, and is thought to discriminate daughter and template strands using a strand-specific nick.

Genes
- ligA (ACE94K_13095): DNA ligase (NAD+) [K01972; EC 6.5.1.2]
- dnaN (ACE94K_18845): DNA polymerase III subunit beta [K02338; EC 2.7.7.7]
- ACE94K_13195: exonuclease domain-containing protein [K02342; EC 2.7.7.7]
- mutS (ACE94K_07040): DNA mismatch repair protein MutS [K03555]
- mutL (ACE94K_19855): DNA mismatch repair protein MutL [K03572]
- ACE94K_14425: DNA mismatch repair protein MutS [K07456]
- recJ (ACE94K_03000): single-stranded-DNA-specific exonuclease [K07462; EC 3.1.-.-]
